L-arginine biosynthesis in Agromyces aureus

Class: Amino-acid biosynthesis. Proteins placed by automatic annotation (unreviewed entries).

Sub-pathway: N(2)-acetyl-L-ornithine from L-glutamate
Step 1 of 4: amino-acid N-acetyltransferase (EC 2.3.1.1); glutamate N-acetyltransferase (EC 2.3.1.35). Genes: argJ (ATC03_12465, A0A191WGL6)
  L-glutamate + acetyl-CoA = N-acetyl-L-glutamate + CoA + H(+) [RHEA:24292]
  N(2)-acetyl-L-ornithine + L-glutamate = N-acetyl-L-glutamate + L-ornithine [RHEA:15349]
Step 2 of 4: acetylglutamate kinase (EC 2.7.2.8). Genes: argB (ATC03_12460, A0A191WL06)
  N-acetyl-L-glutamate + ATP = N-acetyl-L-glutamyl 5-phosphate + ADP [RHEA:14629]
Step 3 of 4: N-acetyl-gamma-glutamyl-phosphate reductase (EC 1.2.1.38). Genes: argC (ATC03_12470, A0A191WGP9)
  N-acetyl-L-glutamate 5-semialdehyde + phosphate + NADP(+) = N-acetyl-L-glutamyl 5-phosphate + NADPH + H(+) [RHEA:21588]

Sub-pathway: carbamoyl phosphate from bicarbonate
Step 1 of 1: carbamoyl-phosphate synthase (glutamine-hydrolyzing) (EC 6.3.5.5). Genes: carA (ATC03_09510, A0A191WF86)
  hydrogencarbonate + L-glutamine + 2 ATP + H2O = carbamoyl phosphate + L-glutamate + 2 ADP + phosphate + 2 H(+) [RHEA:18633]
  L-glutamine + H2O = L-glutamate + NH4(+) [RHEA:15889]
Step 1 of 1: carbamoyl-phosphate synthase (glutamine-hydrolyzing) (EC 6.3.5.5); carbamoyl-phosphate synthase (ammonia) (EC 6.3.4.16). Genes: carB (ATC03_09515, A0A191WFC0)
  hydrogencarbonate + L-glutamine + 2 ATP + H2O = carbamoyl phosphate + L-glutamate + 2 ADP + phosphate + 2 H(+) [RHEA:18633]
  hydrogencarbonate + NH4(+) + 2 ATP = carbamoyl phosphate + 2 ADP + phosphate + 2 H(+) [RHEA:18029]

Sub-pathway: L-arginine from L-ornithine and carbamoyl phosphate
Step 2 of 3: argininosuccinate synthase (EC 6.3.4.5). Genes: argG (ATC03_18015, A0A191WJH7)
  L-citrulline + L-aspartate + ATP = 2-(N(omega)-L-arginino)succinate + AMP + diphosphate + H(+) [RHEA:10932]
Step 3 of 3: argininosuccinate lyase (EC 4.3.2.1). Genes: argH (ATC03_12445, A0A191WGH3)
  2-(N(omega)-L-arginino)succinate = fumarate + L-arginine [RHEA:24020]
